Pyruvate fermentation in Bifidobacterium cuniculi

Class: Fermentation. Proteins placed by automatic annotation (unreviewed entries).

Sub-pathway: formate from pyruvate
Step 1 of 1: formate C-acetyltransferase (EC 2.3.1.54). Genes: BCUN_0170 (A0A087B3S5)
  formate + acetyl-CoA = pyruvate + CoA [RHEA:11844]
